L-histidine degradation into L-glutamate in Flavobacterium branchiophilum FL-15

Class: Amino-acid degradation. Proteins placed by automatic annotation (unreviewed entries).

Sub-pathway: N-formimidoyl-L-glutamate from L-histidine
Step 1 of 3: histidine ammonia-lyase (EC 4.3.1.3). Genes: hutH1 (FBFL15_1775, G2Z1Q1)
  L-histidine = trans-urocanate + NH4(+) [RHEA:21232]
Step 2 of 3: urocanate hydratase (EC 4.2.1.49). Genes: hutU (FBFL15_2364, G2Z057)
  4-imidazolone-5-propanoate = trans-urocanate + H2O [RHEA:13101]
Step 3 of 3: imidazolonepropionase (EC 3.5.2.7). Genes: hutI (FBFL15_0953, G2Z7E8)
  4-imidazolone-5-propanoate + H2O = N-formimidoyl-L-glutamate [RHEA:23660]
